A KEGG organism pathway
Organism: Mus musculus (house mouse) (Eukaryotes > Animals > Mammals > Rodents)

Interactions and regulation
  Key: -> activation, -| inhibition, => induced expression, =| repressed expression, --- binding, -+- dissociation, ..> indirect effect, -/- lost interaction, ... state change.
  C2 -> C3
  C3 -> C3ar1
  C3ar1 -> Nfkb1/Rela (indirect effect)
  Nfkb1/Rela -/- Nfkbia
  Nfkb1/Rela => Tnf; Il1b; Il6; Il12a/Il12b
  C4b/C4a -> C3
  Hc -> C5ar1
  C5ar1 -> Nfkb1/Rela (indirect effect)
  Cd14 -> Tlr4
  Tlr4 -> the complex of Myd88 + Tirap
  Ethanol -> C1qa/C1qb/C1qc
  Ethanol -> Il17a (indirect effect)
  Il17a -> the complex of Il17ra + Il17rc
  the complex of Il17ra + Il17rc -> Nfkbia (indirect effect)
  the complex of Ly96 + Tlr4 -> Ticam1
  Ticam1 -> the complex of Traf3 + Traf6
  Myd88 -> the complex of Irak1 + Irak4
  the complex of Irak1 + Irak4 -> Traf6
  Traf6 -> the complex of Map3k7 + Tab1 + Tab2
  the complex of Map3k7 + Tab1 + Tab2 -> Chuk/Ikbkb/Ikbkg (phosphorylation)
  Chuk/Ikbkb/Ikbkg phosphorylates Nfkbia
  Traf3 -> the complex of Tbk1 + Ikbke
  the complex of Tbk1 + Ikbke -> Irf3 (phosphorylation)
  Irf3 => Ifna1 group (Ifna1, Ifna11, Ifna2, Ifna4, Ifna5, Ifna6, Ifna7, Ifna9, Ifnab, Ifna13, Ifna16, Ifna15, Ifna12, Ifna14); Ifnb1
  Nfkb1/Rela => Cxcl1/Cxcl2/Cxcl3
  Fasl -> Fas
  Fas -> Fadd
  Fadd -> Casp8
  Casp8 -> Casp3
  Tnf -> Tnfrsf1a
  Tnfrsf1a -> the complex of Fadd + Tradd; the complex of Ripk1 + Tradd
  Tnfrsf1a -> Srebf1 (indirect effect)
  the complex of Fadd + Tradd -> Casp8
  the complex of Ripk1 + Tradd -> the complex of Map3k7 + Tab3 + Tab2
  the complex of Map3k7 + Tab3 + Tab2 -> Chuk/Ikbkb/Ikbkg (phosphorylation)
  Srebf1 -> Srebf1 (indirect effect)
  Srebf1 => Fasn; Acaca; Scd1 group (Scd1, Scd2, Scd3, Scd4); Lpin1/Lpin2/Lpin3
  Lpin1/Lpin2/Lpin3 -> the complex of Ppara + Ppargc1a
  Lpin1/Lpin2/Lpin3 -| Srebf1
  the complex of Ppara + Ppargc1a => Cpt1a; Acadvl; Acadm; Acox1/Acox3; Fabp1
  Adipoq -> Adipor2/Adipor1
  Adipor2/Adipor1 -> Calcium cation (indirect effect)
  Calcium cation -> Camkk2
  Camkk2 -> Prkaa1 group (Prkaa1, Prkaa2, Prkab2, Prkag2, Prkab1, Prkag1, Prkag3) (phosphorylation)
  Prkaa1 group -> Ppargc1a; Mlycd (phosphorylation)
  Prkaa1 group -| Acacb; Acaca (phosphorylation)
  Prkaa1 group -> NAD+
  Prkaa1 group -| Srebf1 (indirect effect)
  NAD+ -> Sirt1
  Ethanol -> Mir217 (indirect effect)
  Ethanol -| Adipor2/Adipor1; Prkaa1 group (indirect effect)
  Ethanol -> Nox4
  Mir217 -| Sirt1; Tra2a/Tra2b (indirect effect)
  Tra2a/Tra2b -> Lpin1/Lpin2/Lpin3
  Nox4 -> Reactive oxygen species
  Reactive oxygen species -| Akt1/Akt2/Akt3
  Reactive oxygen species -> Map3k5; Map2k3/Map2k6; Map3k14
  Map3k5 -> Map2k4/Map2k7
  Map2k4/Map2k7 -> Mapk10/Mapk8/Mapk9 (phosphorylation)
  Akt1/Akt2/Akt3 -> Ctnnb1 (phosphorylation)
  Akt1/Akt2/Akt3 -| Gsk3b (phosphorylation)
  Gsk3b -| Ctnnb1 (phosphorylation)
  Ctnnb1 -> Lef1 group (Lef1, Tcf7, Tcf7l1, Tcf7l2)
  Lef1 group => Ccnd1
  Map2k3/Map2k6 -> Mapk11 group (Mapk11, Mapk13, Mapk14, Mapk12)
  Map3k14 -> Chuk/Ikbkb/Ikbkg
  Nfkbia -/- Nfkb1/Rela
  Acetaldehyde -| Prkaa1 group (indirect effect)
  Malonyl-CoA -| Cpt1a/Cpt1b/Cpt1c
  Reactive oxygen species -| Prkaa1 group (indirect effect)

Genes
  Acacb (100705): acetyl-CoA carboxylase 2 isoform 2 precursor [K01946; EC 6.4.1.2, 6.3.4.14, 2.1.3.15]
  Tra2a (101214): transformer-2 protein homolog alpha isoform 2 [K12897]
  Prkaa1 (105787): 5'-AMP-activated protein kinase catalytic subunit alpha-1 isoform 1 [K07198; EC 2.7.11.31]
  Ticam1 (106759): TIR domain-containing adapter molecule 1 [K05842]
  Acaca (107476): acetyl-CoA carboxylase 1 [K11262; EC 6.4.1.2, 6.3.4.14, 2.1.3.15]
  Prkaa2 (108079): 5'-AMP-activated protein kinase catalytic subunit alpha-2 isoform 1 [K07198; EC 2.7.11.31]
  Prkab2 (108097): 5'-AMP-activated protein kinase subunit beta-2 [K07199]
  Prkag2 (108099): 5'-AMP-activated protein kinase subunit gamma-2 isoform 1 [K07200]
  Aldh7a1 (110695): alpha-aminoadipic semialdehyde dehydrogenase isoform a [K14085; EC 1.2.1.31, 1.2.1.8, 1.2.1.3]
  Acadm (11364): medium-chain specific acyl-CoA dehydrogenase, mitochondrial precursor [K00249; EC 1.3.8.7]
  Acadvl (11370): very long-chain specific acyl-CoA dehydrogenase, mitochondrial precursor [K09479; EC 1.3.8.9]
  Acox1 (11430): peroxisomal acyl-coenzyme A oxidase 1 isoform 2 [K00232; EC 1.3.3.6]
  Adipoq (11450): adiponectin precursor [K07296]
  Adh1 (11522): alcohol dehydrogenase 1 [K13951; EC 1.1.1.1]
  Adh7 (11529): all-trans-retinol dehydrogenase [NAD(+)] ADH7 [K13951; EC 1.1.1.1]
  Adh5 (11532): alcohol dehydrogenase class-3 isoform 1 [K00121; EC 1.1.1.284, 1.1.1.1]
  Akt1 (11651): RAC-alpha serine/threonine-protein kinase isoform 1 [K04456; EC 2.7.11.1]
  Akt2 (11652): RAC-beta serine/threonine-protein kinase [K04456; EC 2.7.11.1]
  Aldh2 (11669): aldehyde dehydrogenase, mitochondrial isoform 1 precursor [K00128; EC 1.2.1.3]
  Aldh3a2 (11671): aldehyde dehydrogenase family 3 member A2 isoform 2 [K00128; EC 1.2.1.3]
  Tirap (117149): toll/interleukin-1 receptor domain-containing adapter protein [K05403]
  C1qa (12259): complement C1q subcomponent subunit A precursor [K03986]
  C1qb (12260): complement C1q subcomponent subunit B precursor [K03987]
  C1qc (12262): complement C1q subcomponent subunit C precursor [K03988]
  C2 (12263): complement C2 preproprotein [K01332; EC 3.4.21.43]
  C3 (12266): complement C3 preproprotein [K03990]
  C3ar1 (12267): C3a anaphylatoxin chemotactic receptor [K04009]
  C4b (12268): complement C4-B precursor [K03989]
  C5ar1 (12273): C5a anaphylatoxin chemotactic receptor 1 [K04010]
  Casp3 (12367): caspase-3 [K02187; EC 3.4.22.56]
  Casp8 (12370): caspase-8 isoform 1 [K04398; EC 3.4.22.61]
  Ctnnb1 (12387): catenin beta-1 [K02105]
  Ccnd1 (12443): G1/S-specific cyclin-D1 isoform 2 [K04503]
  Cd14 (12475): monocyte differentiation antigen CD14 precursor [K04391]
  Chuk (12675): inhibitor of nuclear factor kappa-B kinase subunit alpha isoform 2 [K04467; EC 2.7.11.10]
  Cpt1a (12894): carnitine O-palmitoyltransferase 1, liver isoform [K08765; EC 2.3.1.21]
  Cpt1b (12895): carnitine O-palmitoyltransferase 1, muscle isoform [K19523; EC 2.3.1.21]
  Cyp2e1 (13106): cytochrome P450 2E1 [K07415; EC 1.14.14.-]
  Fabp1 (14080): fatty acid-binding protein, liver [K08750]
  Fadd (14082): FAS-associated death domain protein [K02373]
  Fas (14102): tumor necrosis factor receptor superfamily member 6 isoform 1 precursor [K04390]
  Fasl (14103): tumor necrosis factor ligand superfamily member 6 isoform 1 [K04389]
  Fasn (14104): fatty acid synthase [K00665; EC 2.3.1.85]
  Lpin1 (14245): phosphatidate phosphatase LPIN1 isoform a [K15728; EC 3.1.3.4]
  Cxcl1 (14825): growth-regulated alpha protein precursor [K05505]
  Hc (15139): complement C5 preproprotein [K03994]
  Ifna1 (15962): interferon alpha-1 precursor [K05414]
  Ifna11 (15964): interferon alpha-11 precursor [K05414]
  Ifna2 (15965): interferon alpha-2 precursor [K05414]
  Ifna4 (15967): interferon alpha-4 precursor [K05414]
  Ifna5 (15968): interferon alpha-5 precursor [K05414]
  Ifna6 (15969): interferon alpha-6 precursor [K05414]
  Ifna7 (15970): interferon alpha-7 precursor [K05414]
  Ifna9 (15972): interferon alpha-9 precursor [K05414]
  Ifnab (15974): interferon alpha family, gene B precursor [K05414]
  Ifnb1 (15977): interferon beta precursor [K05415]
  Ikbkb (16150): inhibitor of nuclear factor kappa-B kinase subunit beta isoform 1 [K07209; EC 2.7.11.10]
  Ikbkg (16151): NF-kappa-B essential modulator isoform 1 [K07210]
  Il12a (16159): interleukin-12 subunit alpha isoform 2 precursor [K05406]
  Il12b (16160): interleukin-12 subunit beta precursor [K05425]
  Il17a (16171): interleukin-17A precursor [K05489]
  Il17ra (16172): interleukin-17 receptor A precursor [K05164]
  Il1b (16176): interleukin-1 beta [K04519]
  Irak1 (16179): interleukin-1 receptor-associated kinase 1 isoform 4 [K04730; EC 2.7.11.1]
  Il6 (16193): interleukin-6 isoform 1 precursor [K05405]
  Lbp (16803): lipopolysaccharide-binding protein precursor [K05399]
  Lef1 (16842): lymphoid enhancer-binding factor 1 isoform a [K04492]
  Ly96 (17087): lymphocyte antigen 96 isoform A precursor [K05400]
  Il17rc (171095): interleukin-17 receptor C isoform 1 precursor [K05166]
  Myd88 (17874): myeloid differentiation primary response protein MyD88 [K04729]
  Nfkb1 (18033): nuclear factor NF-kappa-B p105 subunit isoform 1 [K02580]
  Nfkbia (18035): NF-kappa-B inhibitor alpha [K04734]
  Ppara (19013): peroxisome proliferator-activated receptor alpha [K07294]
  Ppargc1a (19017): peroxisome proliferator-activated receptor gamma coactivator 1-alpha isoform a [K07202]
  Prkab1 (19079): 5'-AMP-activated protein kinase subunit beta-1 [K07199]
  Prkag1 (19082): 5'-AMP-activated protein kinase subunit gamma-1 isoform 1 [K07200]
  Mapk11 (19094): mitogen-activated protein kinase 11 [K04441; EC 2.7.11.24]
  Rela (19697): transcription factor p65 isoform 1 [K04735]
  Ripk1 (19766): receptor-interacting serine/threonine-protein kinase 1 [K02861; EC 2.7.11.1]
  Scd1 (20249): acyl-CoA desaturase 1 [K00507; EC 1.14.19.1]
  Scd2 (20250): stearoyl-CoA desaturase 2 [K00507; EC 1.14.19.1]
  Cxcl2 (20310): C-X-C motif chemokine 2 precursor [K05505]
  Tra2b (20462): transformer-2 protein homolog beta isoform 1 [K12897]
  Camkk2 (207565): calcium/calmodulin-dependent protein kinase kinase 2 isoform 1 [K07359; EC 2.7.11.17]
  Srebf1 (20787): sterol regulatory element-binding protein 1 isoform a precursor [K07197]
  Tcf7 (21414): transcription factor 7 isoform 1 [K02620]
  Tcf7l1 (21415): transcription factor 7-like 1 isoform 1 [K04490]
  Tcf7l2 (21416): transcription factor 7-like 2 isoform 1 [K04491]
  Tlr4 (21898): toll-like receptor 4 precursor [K10160]
  Tnf (21926): tumor necrosis factor isoform 1 [K03156]
  Tnfrsf1a (21937): tumor necrosis factor receptor superfamily member 1A precursor [K03158]
  Traf3 (22031): TNF receptor-associated factor 3 isoform a [K03174]
  Traf6 (22034): TNF receptor-associated factor 6 [K03175; EC 2.3.2.27]
  Ifna13 (230396): interferon alpha-13 precursor [K05414]
  Ifna16 (230398): interferon alpha 16 precursor [K05414]
  Akt3 (23797): RAC-gamma serine/threonine-protein kinase [K04456; EC 2.7.11.1]
  Prkag3 (241113): 5'-AMP-activated protein kinase subunit gamma-3 [K07200]
  Ifna15 (242517): interferon alpha 15 precursor [K05414]
  Ifna12 (242519): interferon alpha-12 precursor [K05414]
  Map2k3 (26397): dual specificity mitogen-activated protein kinase kinase 3 [K04432; EC 2.7.12.2]
  Map2k4 (26398): dual specificity mitogen-activated protein kinase kinase 4 isoform b [K04430; EC 2.7.12.2]
  Map2k6 (26399): dual specificity mitogen-activated protein kinase kinase 6 isoform 1 [K04433; EC 2.7.12.2]
  Map2k7 (26400): dual specificity mitogen-activated protein kinase kinase 7 isoform 4 [K04431; EC 2.7.12.2]
  Map3k5 (26408): mitogen-activated protein kinase kinase kinase 5 [K04426; EC 2.7.11.25]
  Map3k7 (26409): mitogen-activated protein kinase kinase kinase 7 isoform A [K04427; EC 2.7.11.25]
  Mapk10 (26414): mitogen-activated protein kinase 10 isoform 1 [K04440; EC 2.7.11.24]
  Mapk13 (26415): mitogen-activated protein kinase 13 [K04441; EC 2.7.11.24]
  Mapk14 (26416): mitogen-activated protein kinase 14 isoform 1 [K04441; EC 2.7.11.24]
  Mapk8 (26419): mitogen-activated protein kinase 8 isoform 1 [K04440; EC 2.7.11.24]
  Mapk9 (26420): mitogen-activated protein kinase 9 isoform beta2 [K04440; EC 2.7.11.24]
  Irak4 (266632): interleukin-1 receptor-associated kinase 4 [K04733; EC 2.7.11.1]
  Adh4 (26876): all-trans-retinol dehydrogenase [NAD(+)] ADH4 [K13980; EC 1.1.1.1]
  Mapk12 (29857): mitogen-activated protein kinase 12 isoform 1 [K04441; EC 2.7.11.24]
  Scd3 (30049): acyl-CoA desaturase 3 [K00507; EC 1.14.19.1]
  Scd4 (329065): stearoyl-CoA desaturase 4 [K00507; EC 1.14.19.1]
  Cxcl3 (330122): C-X-C motif chemokine 3 precursor [K05505]
  Mir217 (387213): mmu-miR-217-5p [K17125]
  Ifna14 (404549): interferon alpha 14 precursor [K05414]
  Nox4 (50490): NADPH oxidase 4 isoform 1 [K21423; EC 1.6.3.-]
  Map3k14 (53859): mitogen-activated protein kinase kinase kinase 14 [K04466; EC 2.7.11.25]
  Irf3 (54131): interferon regulatory factor 3 [K05411]
  Foxo1 (56458): forkhead box protein O1 [K07201]
  Tbk1 (56480): serine/threonine-protein kinase TBK1 [K05410; EC 2.7.11.10]
  Foxo3 (56484): forkhead box protein O3 [K09408]
  Ikbke (56489): inhibitor of nuclear factor kappa-B kinase subunit epsilon [K07211; EC 2.7.11.10]
  Gsk3b (56637): glycogen synthase kinase-3 beta isoform 1 [K03083; EC 2.7.11.26]
  Mlycd (56690): malonyl-CoA decarboxylase, mitochondrial isoform 1 precursor [K01578; EC 4.1.1.9]
  Aldh9a1 (56752): 4-trimethylaminobutyraldehyde dehydrogenase isoform 2 [K00149; EC 1.2.1.47, 1.2.1.3]
  C4a (625018): complement C4A (Rodgers blood group) [K03989]
  Lpin2 (64898): phosphatidate phosphatase LPIN2 isoform 2 [K15728; EC 3.1.3.4]
  Lpin3 (64899): phosphatidate phosphatase LPIN3 [K15728; EC 3.1.3.4]
  Tab1 (66513): TGF-beta-activated kinase 1 and MAP3K7-binding protein 1 [K04403]
  Tab3 (66724): TGF-beta-activated kinase 1 and MAP3K7-binding protein 3 [K12793]
  Adipor2 (68465): adiponectin receptor protein 2 [K07297]
  Tab2 (68652): TGF-beta-activated kinase 1 and MAP3K7-binding protein 2 [K04404]
  Tradd (71609): tumor necrosis factor receptor type 1-associated DEATH domain protein [K03171]
  Aldh1b1 (72535): aldehyde dehydrogenase X, mitochondrial precursor [K00128; EC 1.2.1.3]
  Adipor1 (72674): adiponectin receptor protein 1 [K07297]
  Cpt1c (78070): carnitine O-palmitoyltransferase 1, brain isoform isoform 1 [K19524; EC 2.3.1.21]
  Acox3 (80911): peroxisomal acyl-coenzyme A oxidase 3 isoform a [K00232; EC 1.3.3.6]
  Sirt1 (93759): NAD-dependent protein deacetylase sirtuin-1 isoform 1 [K11411; EC 2.3.1.286]

This pathway is Alcoholic liver disease - Mus musculus (house mouse).
KEGG pathway mmu04936
Class: Human Diseases > Endocrine and metabolic disease

Alcoholic liver disease (ALD) refers to the damages to the liver and its functions due to alcohol overconsumption. It ranges from simple steatosis to steatohepatitis, cirrhosis, and even hepatocellular carcinoma. Alcohol consumption promotes liver inflammation by increasing the translocation of gut-derived endotoxins to the portal circulation and activating Kupffer cells to produce TNF-alpha through the LPS/Toll like receptor (TLR) 4 pathways. TNF-alpha induces hepatocellular damage. When alcohol intake is chronic and heavy, steatosis is caused via generation of acetaldehyde, reactive oxygen species (ROS) and ER stress. ROS inhibits key hepatic transcriptional regulators such as AMP-activated kinase (AMPK) and peroxisome proliferator-activated receptor alpha (PPAR-alpha), which are responsible for fatty acid oxidation and export via ACC and CPT-1. The blockade of AMPK also leads to overexpression of SREBP-1, resulting in an increase of de novo lipogenesis. Moreover, excessive intracellular ROS production induced by ethanol and its metabolite have a critical role in ethanol-induced apoptosis, which may be the critical process in the exacerbation of ALD. It is inferred that the apoptotic signal derived from ROS that was produced by NOX, is mainly transduced through the JNK and p38 MAPK pathways.
